One subsystem of EMBL GEMs Mycobacterium triplex DSM 44626, a genome-scale metabolic model of Mycobacterium triplex DSM 44626: 12 reactions and 8 genes.
The model file names no subsystems; reactions are grouped by the subsystem or pathway that their identifiers have in BiGG, VMH, KEGG or MetaCyc, so a group may be only a fragment of its pathway.

1. Catechol 2 3 dioxygenase, EC 1.13.11.2
   O2 + Catechol => 2-Hydroxymuconate semialdehyde  (cytosol)
   Genes: WP_036465663.1

2. 2 hydroxymuconic semi aldehyde, EC 3.7.1.9
   H2O + 2-Hydroxymuconate semialdehyde => Formate + 2 H+ + 2-Oxopent-4-enoate  (cytosol)
   Genes: WP_051641152.1

3. Toluene monooxygenase  pWW0, EC 1.14.13.-
   H+ + NADH + O2 + P-methyltoluene => H2O + NAD+ + 4-methylbenzyl alcohol  (cytosol)
   Genes: WP_036466332.1 and WP_036467245.1

4. Benzyl alcohol dehydrogenase, EC 1.1.1.90
   NAD+ + 4-methylbenzyl alcohol => H+ + NADH + P-methylbenzaldehyde  (cytosol)
   Genes: WP_036465676.1

5. Benzaldehyde dehydrogenase, EC 1.2.1.28, 1.2.1.3, 1.2.1.7
   H2O + NAD+ + P-methylbenzaldehyde => 2 H+ + NADH + P-toluate  (cytosol)

6. Benzoate 1 2 dioxygenase, EC 1.14.12.-
   H+ + NADH + O2 + P-toluate => NAD+ + Cis-1,2-Dihydroxy-4-methylcyclohexa-3,5-diene-1-carboxylate  (cytosol)

7. 1 2 dihydrodihydroxybenzoate dehydrogenase, EC 1.3.1.67
   NAD+ + Cis-1,2-Dihydroxy-4-methylcyclohexa-3,5-diene-1-carboxylate => CO2 + NADH + 4-Methylcatechol  (cytosol)
   Genes: WP_036467774.1

8. Catechol 2 3 dioxygenase, EC 1.13.11.2
   O2 + 4-Methylcatechol => H+ + 2-Hydroxy-5-methyl-cis,cis-muconic semialdehyde  (cytosol)
   Genes: WP_036465663.1

9. 2 hydroxymuconic semi aldehyde  p xylene, EC 3.7.1.9
   H2O + 2-Hydroxy-5-methyl-cis,cis-muconic semialdehyde => Formate + H+ + 2-Hydroxy-cis-hex-2,4-dienoate  (cytosol)
   Genes: WP_051641152.1

10. 2 oxopent 4 enoate hydratase p xylene, EC 4.2.1.132
   H2O + 2-Hydroxy-cis-hex-2,4-dienoate => 4-Hydroxy-2-oxohexanoic acid  (cytosol)
   Genes: WP_036471752.1

11. 4-hydroxy-2-oxopentanoate aldolase(p-xylene), EC 4.1.3.43
   4-Hydroxy-2-oxohexanoic acid => Propanal + Pyruvate  (cytosol)
   Genes: WP_036466935.1

12. Toluene monooxygenase  pWW0, EC 1.14.13, 1.14.13.
   H+ + NADH + O2 + Toluene => H2O + NAD+ + Benzyl alcohol  (cytosol)
   Genes: WP_036466332.1 and WP_036467245.1

Genes: WP_036465676.1, WP_036465663.1, WP_036467774.1, WP_051641152.1, WP_036466935.1, WP_036471752.1, WP_036466332.1, WP_036467245.1

Subsystem: Aromatic Compounds Degradation, Toluene Pathway